NAD(+) biosynthesis in Pandoraea communis

Class: Cofactor biosynthesis. Proteins placed by automatic annotation (unreviewed entries).

Sub-pathway: iminoaspartate from L-aspartate (dehydrogenase route)
Step 1 of 1: aspartate dehydrogenase (EC 1.4.1.21). Genes: nadX (PCO31111_02714, A0A5E4VIR4)
  L-aspartate + NAD(+) + H2O = oxaloacetate + NH4(+) + NADH + H(+) [RHEA:11788]
  L-aspartate + NADP(+) + H2O = oxaloacetate + NH4(+) + NADPH + H(+) [RHEA:11784]

Sub-pathway: iminoaspartate from L-aspartate (oxidase route)
Step 1 of 1: L-aspartate oxidase (EC 1.4.3.16). Genes: nadB (PCO31111_01601, A0A5E4TTP1)
  L-aspartate + O2 = iminosuccinate + H2O2 [RHEA:25876]

Sub-pathway: nicotinate D-ribonucleotide from nicotinate
Step 1 of 1: nicotinate phosphoribosyltransferase (EC 6.3.4.21). Genes: pncB2 (PCO31111_04345, A0A5E4Y774)
  5-phospho-alpha-D-ribose 1-diphosphate + nicotinate + ATP + H2O = nicotinate beta-D-ribonucleotide + ADP + phosphate + diphosphate [RHEA:36163]

Sub-pathway: quinolinate from L-kynurenine
Step 2 of 3: kynureninase (EC 3.7.1.3). Genes: kynU (PCO31111_03267, A0A5E4WFI6)
  L-kynurenine + H2O = anthranilate + L-alanine + H(+) [RHEA:16813]
  3-hydroxy-L-kynurenine + H2O = 3-hydroxyanthranilate + L-alanine + H(+) [RHEA:25143]
Step 3 of 3: 3-hydroxyanthranilate 3,4-dioxygenase (EC 1.13.11.6). Genes: nbaC (PCO31111_03868, A0A5E4XFZ1)
  3-hydroxyanthranilate + O2 = (2Z,4Z)-2-amino-3-carboxymuconate 6-semialdehyde [RHEA:17953]

Sub-pathway: quinolinate from iminoaspartate
Step 1 of 1: quinolinate synthase (EC 2.5.1.72). Genes: nadA (PCO31111_01603, A0A5E4TVH3)
  iminosuccinate + dihydroxyacetone phosphate = quinolinate + phosphate + 2 H2O + H(+) [RHEA:25888]

Sub-pathway: nicotinate D-ribonucleotide from quinolinate
Step 1 of 1: nicotinate-nucleotide diphosphorylase (carboxylating) (EC 2.4.2.19). Genes: PCO31111_01602 (A0A5E4TTQ7)
  nicotinate beta-D-ribonucleotide + CO2 + diphosphate = quinolinate + 5-phospho-alpha-D-ribose 1-diphosphate + 2 H(+) [RHEA:12733]

Sub-pathway: deamido-NAD(+) from nicotinate D-ribonucleotide
Step 1 of 1: nicotinate-nucleotide adenylyltransferase (EC 2.7.7.18). Genes: nadD (PCO31111_01512, A0A5E4TRP5)
  nicotinate beta-D-ribonucleotide + ATP + H(+) = deamido-NAD(+) + diphosphate [RHEA:22860]

Sub-pathway: NAD(+) from deamido-NAD(+) (L-Gln route)
Step 1 of 1: NAD(+) synthase (glutamine-hydrolyzing) (EC 6.3.5.1). Genes: nadE (PCO31111_02473, A0A5E4V5N9)
  deamido-NAD(+) + L-glutamine + ATP + H2O = L-glutamate + AMP + diphosphate + NAD(+) + H(+) [RHEA:24384]
